MapMan bin: Coenzyme metabolism > NAD/NADP biosynthesis
Species: Petunia axillaris
Database: MapMan bin assignment (PLAZA 5.0)
Identifier: 7.9
Parent bin: Coenzyme metabolism
Child terms with annotated genes: Coenzyme metabolism > NAD/NADP biosynthesis > de-novo pathway (4); Coenzyme metabolism > NAD/NADP biosynthesis > Preiss-Handler salvage pathway (5); Coenzyme metabolism > NAD/NADP biosynthesis > nicotinamide/nicotinate mononucleotide adenylyltransferase (1); Coenzyme metabolism > NAD/NADP biosynthesis > NAD synthase (1); Coenzyme metabolism > NAD/NADP biosynthesis > NAD kinase (4)

Coenzyme metabolism > NAD/NADP biosynthesis > de-novo pathway (4):
Peaxi162Scf00450g00614, Peaxi162Scf00159g00112, Peaxi162Scf00089g01235, Peaxi162Scf00504g00091

Coenzyme metabolism > NAD/NADP biosynthesis > Preiss-Handler salvage pathway (5):
Peaxi162Scf00450g00126, Peaxi162Scf00021g01915, Peaxi162Scf00474g00725, Peaxi162Scf00685g00413, Peaxi162Scf01082g00018

Coenzyme metabolism > NAD/NADP biosynthesis > nicotinamide/nicotinate mononucleotide adenylyltransferase (1):
Peaxi162Scf00139g01316

Coenzyme metabolism > NAD/NADP biosynthesis > NAD synthase (1):
Peaxi162Scf00074g00431

Coenzyme metabolism > NAD/NADP biosynthesis > NAD kinase (4):
Peaxi162Scf00111g01321, Peaxi162Scf00066g00010, Peaxi162Scf00051g02115, Peaxi162Scf00032g00821
